EMBL GEMs Microbacterium chocolatum SIT 101: Valine, leucine, and isoleucine metabolism
Organism: Microbacterium chocolatum SIT 101
19 reactions and 14 genes.
The model file names no subsystems; reactions are grouped by the subsystem or pathway that their identifiers have in BiGG, VMH, KEGG or MetaCyc, so a group may be only a fragment of its pathway.

reaction | equation | compartment | EC | gene rule | PMID
3-hydroxyisobutyryl-CoA hydrolase | H2O + (S)-3-Hydroxyisobutyryl-CoA => Coenzyme A + H+ + 3-Hydroxy-2-methylpropanoate | cytosol | 3.1.2.4 | - | -
3-hydroxyisobutyrate dehydrogenase | Nicotinamide adenine dinucleotide + 3-Hydroxy-2-methylpropanoate => H+ + Nicotinamide adenine dinucleotide - reduced + (S)-Methylmalonate semialdehyde | cytosol | 1.1.1.35 | WP_053547032.1 | -
Acetolactate synthase | H+ + 2 Pyruvate => (S)-2-Acetolactate + CO2 | cytosol | 2.2.1.6 | WP_053548371.1 and WP_053548372.1 | -
Ketol-acid reductoisomerase (2,3-dihydroxy-3-methylbutanoate) | (R)-2,3-Dihydroxy-3-methylbutanoate + Nicotinamide adenine dinucleotide phosphate <=> (S)-2-Acetolactate + H+ + Nicotinamide adenine dinucleotide phosphate - reduced | cytosol | 1.1.1.86 | WP_064319389.1 | -
Acyl CoA dehydrogenase  isobutyryl CoA | O2 + 2 Isobutyryl-CoA => 2 H2O + 2 2-Methylprop-2-enoyl-CoA | cytosol | 1.3.99.2 | WP_053547370.1 or WP_053548785.1 | -
Dihydroxy-acid dehydratase (2,3-dihydroxy-3-methylbutanoate) | (R)-2,3-Dihydroxy-3-methylbutanoate => 3-Methyl-2-oxobutanoate + H2O | cytosol | 4.2.1.9 | ilvD [WP_053548373_1] | -
2-isopropylmalate synthase | 3-Methyl-2-oxobutanoate + Acetyl-CoA + H2O => 3-Carboxy-3-hydroxy-4-methylpentanoate + Coenzyme A + H+ | cytosol | 2.3.3.13 | WP_053548628.1 | -
2-isopropylmalate hydratase | 2-Isopropylmaleate + H2O <=> 3-Carboxy-3-hydroxy-4-methylpentanoate | cytosol | 4.2.1.33 | leuD [WP_053548353_1] and WP_053548354.1 | -
Valine dehydrogenase | H2O + Nicotinamide adenine dinucleotide + L-Valine <=> 3-Methyl-2-oxobutanoate + H+ + Nicotinamide adenine dinucleotide - reduced + Ammonium | cytosol | 1.4.1.23, 1.4.1.9 | WP_064319416.1 | -
Valine transaminase | 2-Oxoglutarate + L-Valine <=> 3-Methyl-2-oxobutanoate + L-Glutamate | cytosol | 2.6.1.6 | WP_053548363.1 | -
Isoleucine transaminase | 2-Oxoglutarate + L-Isoleucine <=> (S)-3-Methyl-2-oxopentanoate + L-Glutamate | cytosol | 2.6.1.42 | WP_053548363.1 | -
Leucine transaminase | 2-Oxoglutarate + L-Leucine <=> 4-Methyl-2-oxopentanoate + L-Glutamate | cytosol | 2.6.1.67 | WP_053548363.1 | -
L leucine dehydrogenase | H2O + L-Leucine + Nicotinamide adenine dinucleotide <=> 4-Methyl-2-oxopentanoate + H+ + Nicotinamide adenine dinucleotide - reduced + Ammonium | cytosol | 1.4.1.9 | WP_064319416.1 | -
3-isopropylmalate dehydrogenase | 3-Carboxy-2-hydroxy-4-methylpentanoate + Nicotinamide adenine dinucleotide => 3-Carboxy-4-methyl-2-oxopentanoate + H+ + Nicotinamide adenine dinucleotide - reduced | cytosol | 1.1.1.85 | WP_053548364.1 | -
2-Oxo-4-methyl-3-carboxypentanoate decarboxylation | 3-Carboxy-4-methyl-2-oxopentanoate + H+ => 4-Methyl-2-oxopentanoate + CO2 | cytosol | 1.1.1.85 | none (spontaneous) | -
3-isopropylmalate dehydratase | 3-Carboxy-2-hydroxy-4-methylpentanoate <=> 2-Isopropylmaleate + H2O | cytosol | 4.2.1.33 | leuD [WP_053548353_1] and WP_053548354.1 | -
L-threonine deaminase | L-Threonine => 2-Oxobutanoate + Ammonium | cytosol | 4.3.1.19 | WP_053548711.1 | -
2-aceto-2-hydroxybutanoate synthase | 2-Oxobutanoate + H+ + Pyruvate => (S)-2-Aceto-2-hydroxybutanoate + CO2 | cytosol | 2.2.1.6 | - | -
Ketol-acid reductoisomerase (2-Acetolactate) | (S)-2-Aceto-2-hydroxybutanoate + H+ + Nicotinamide adenine dinucleotide phosphate - reduced <=> (R)-2,3-Dihydroxy-3-methylpentanoate + Nicotinamide adenine dinucleotide phosphate | cytosol | 1.1.1.86 | WP_064319389.1 | -

Genes: WP_053548371.1, WP_053548372.1, WP_053547370.1, WP_053548785.1, ilvD, WP_053547032.1, WP_053548363.1, WP_053548364.1, leuD, WP_053548354.1, WP_053548628.1, WP_064319389.1, WP_064319416.1, WP_053548711.1